Mycolic acid biosynthesis - Kangiella aquimarina
KEGG pathway kam00074
Organism: Kangiella aquimarina (Prokaryotes > Bacteria > other Gammaproteobacteria > Kangiella)
Projected from a reference pathway through KEGG orthologs, so not all of it need apply to this organism.
Only part of this genome's gene assignments is listed here.
Class: Metabolism > Lipid metabolism

[Reactions]
* Malonyl-CoA + Acyl-carrier protein => Malonyl-[acyl-carrier protein]. Malonyl-CoA + Acyl-carrier protein <=> CoA + Malonyl-[acyl-carrier protein] (R01626, EC 2.3.1.39). Catalysed by [acyl-carrier-protein] S-malonyltransferase: fabD (SR900_08620).
* Apo-[acyl-carrier protein] => Acyl-carrier protein. CoA + Apo-[acyl-carrier protein] <=> Adenosine 3',5'-bisphosphate + Acyl-carrier protein (R01625, EC 2.7.8.7). Catalysed by holo-[acyl-carrier protein] synthase: acpS (SR900_10845).
